Pentose phosphate pathway in Photobacterium phosphoreum
Subsystem of Photobacterium_phosphoreum_S19_bc15_testmultiplegenomes (TheMEMOLab/SalmonMicrobialGenomeAtlas_SMGA), a genome-scale metabolic model of Photobacterium phosphoreum. It holds 14 reactions and 14 genes.
The model file names no subsystems; reactions are grouped by the subsystem or pathway that their identifiers have in BiGG, VMH, KEGG or MetaCyc, so a group may be only a fragment of its pathway.

1. ATP D ribose 5 phosphotransferase (R_rxn00772), EC 2.7.1.15
   ATP + D-Ribose => H+ + ADP + Alpha-D-Ribose 5-phosphate  (cytosol)
   Genes: Photobacterium_phosphoreum_S19_bc15__testmultiplegenomes.RAST.CDS.3585

2. ATP D ribose 5 phosphate diphosphotransferase (R_rxn00770), EC 2.7.6.1
   ATP + Alpha-D-Ribose 5-phosphate <=> H+ + AMP + 5-Phospho-alpha-D-ribose 1-diphosphate  (cytosol)
   Genes: Photobacterium_phosphoreum_S19_bc15__testmultiplegenomes.RAST.CDS.1011

3. D ribose 5 phosphate aldose ketose isomerase (R_rxn00777), EC 5.3.1.6
   Alpha-D-Ribose 5-phosphate <=> D-Ribulose 5-phosphate  (cytosol)
   Genes: Photobacterium_phosphoreum_S19_bc15__testmultiplegenomes.RAST.CDS.805

4. D Ribulose 5 phosphate 3 epimerase (R_rxn01116), EC 5.1.3.1
   D-Ribulose 5-phosphate <=> D-Xylulose 5-phosphate  (cytosol)
   Genes: Photobacterium_phosphoreum_S19_bc15__testmultiplegenomes.RAST.CDS.571

5. Sedoheptulose 7 phosphate D glyceraldehyde 3 phosphate glycolaldehyde transferase (R_rxn01200), EC 2.2.1.1
   Glyceraldehyde 3-phosphate + Sedoheptulose 7-phosphate <=> Alpha-D-Ribose 5-phosphate + D-Xylulose 5-phosphate  (cytosol)
   Genes: Photobacterium_phosphoreum_S19_bc15__testmultiplegenomes.RAST.CDS.781 or Photobacterium_phosphoreum_S19_bc15__testmultiplegenomes.RAST.CDS.3368

6. D Ribose 1 5 phosphomutase (R_rxn00778), EC 5.4.2.2, 5.4.2.7
   Alpha-D-Ribose 1-phosphate <=> Alpha-D-Ribose 5-phosphate  (cytosol)
   Genes: Photobacterium_phosphoreum_S19_bc15__testmultiplegenomes.RAST.CDS.2881

7. ATP 2 dehydro 3 deoxy D gluconate 6 phosphotransferase (R_rxn01123), EC 2.7.1.178, 2.7.1.45
   ATP + 2-Dehydro-3-deoxy-D-gluconate => H+ + ADP + 2-Dehydro-3-deoxy-D-gluconate 6-phosphate  (cytosol)
   Genes: Photobacterium_phosphoreum_S19_bc15__testmultiplegenomes.RAST.CDS.3596 or Photobacterium_phosphoreum_S19_bc15__testmultiplegenomes.RAST.CDS.1399

8. 2 dehydro 3 deoxy D gluconate 6 phosphate D glyceraldehyde 3 phosphate lyase (R_rxn03884), EC 4.1.2.-, 4.1.2.14
   2-Dehydro-3-deoxy-D-gluconate 6-phosphate => Pyruvate + Glyceraldehyde 3-phosphate  (cytosol)
   Genes: Photobacterium_phosphoreum_S19_bc15__testmultiplegenomes.RAST.CDS.3597

9. 2 deoxy D ribose 5 phosphate acetaldehyde lyase D glyceraldehyde 3 phosphate forming (R_rxn00784), EC 4.1.2.4
   2-Deoxy-D-ribose 5-phosphate <=> Acetaldehyde + Glyceraldehyde 3-phosphate  (cytosol)
   Genes: Photobacterium_phosphoreum_S19_bc15__testmultiplegenomes.RAST.CDS.2883

10. sedoheptulose 7 phosphate D glyceraldehyde 3 phosphate glyceronetransferase (R_rxn01333), EC 2.2.1.2
   Glyceraldehyde 3-phosphate + Sedoheptulose 7-phosphate <=> D-Fructose 6-phosphate + D-Erythrose 4-phosphate  (cytosol)
   Genes: Photobacterium_phosphoreum_S19_bc15__testmultiplegenomes.RAST.CDS.3367

11. 6 Phospho D glucono 1 5 lactone lactonohydrolase (R_rxn01476), EC 3.1.1.31
   H2O + 6-phospho-D-glucono-1,5-lactone => H+ + 6-Phospho-D-gluconate  (cytosol)
   Genes: Photobacterium_phosphoreum_S19_bc15__testmultiplegenomes.RAST.CDS.1518

12. 6 phospho D gluconate NADP plus 2 oxidoreductase decarboxylating (R_rxn01115), EC 1.1.1.351, 1.1.1.44
   NADP+ + 6-Phospho-D-gluconate => CO2 + NADPH + D-Ribulose 5-phosphate  (cytosol)
   Genes: Photobacterium_phosphoreum_S19_bc15__testmultiplegenomes.RAST.CDS.1519 or Photobacterium_phosphoreum_S19_bc15__testmultiplegenomes.RAST.CDS.1519

13. 2 deoxy D ribose 1 phosphate 1 5 phosphomutase (R_rxn01986), EC 5.4.2.7
   2-Deoxy-D-ribose 1-phosphate <=> 2-Deoxy-D-ribose 5-phosphate  (cytosol)
   Genes: Photobacterium_phosphoreum_S19_bc15__testmultiplegenomes.RAST.CDS.2881

14. R02750 (R_rxn01987), EC 2.7.1.15
   H+ + ADP + 2-Deoxy-D-ribose 5-phosphate <=> ATP + Deoxyribose  (cytosol)
   Genes: Photobacterium_phosphoreum_S19_bc15__testmultiplegenomes.RAST.CDS.3585

Genes: Photobacterium_phosphoreum_S19_bc15__testmultiplegenomes.RAST.CDS.1011, Photobacterium_phosphoreum_S19_bc15__testmultiplegenomes.RAST.CDS.3585, Photobacterium_phosphoreum_S19_bc15__testmultiplegenomes.RAST.CDS.805, Photobacterium_phosphoreum_S19_bc15__testmultiplegenomes.RAST.CDS.2881, Photobacterium_phosphoreum_S19_bc15__testmultiplegenomes.RAST.CDS.2883, Photobacterium_phosphoreum_S19_bc15__testmultiplegenomes.RAST.CDS.1519, Photobacterium_phosphoreum_S19_bc15__testmultiplegenomes.RAST.CDS.571, Photobacterium_phosphoreum_S19_bc15__testmultiplegenomes.RAST.CDS.3596, Photobacterium_phosphoreum_S19_bc15__testmultiplegenomes.RAST.CDS.1399, Photobacterium_phosphoreum_S19_bc15__testmultiplegenomes.RAST.CDS.781, Photobacterium_phosphoreum_S19_bc15__testmultiplegenomes.RAST.CDS.3368, Photobacterium_phosphoreum_S19_bc15__testmultiplegenomes.RAST.CDS.3367, Photobacterium_phosphoreum_S19_bc15__testmultiplegenomes.RAST.CDS.1518, Photobacterium_phosphoreum_S19_bc15__testmultiplegenomes.RAST.CDS.3597